Organism: Desulfosporosinus hippei DSM 8344. Proteins placed by automatic annotation (unreviewed entries).

Other members. Genes: SAMN05443529_107143 (A0A1G7XYK9)

Pathway: hopanoid biosynthesis (secondary metabolite biosynthesis) in Desulfosporosinus hippei DSM 8344.
